Glutamate metabolism in Nocardiopsis flavescens CGMCC 4 5723
Subsystem of EMBL GEMs Nocardiopsis flavescens CGMCC 4 5723, a genome-scale metabolic model of Nocardiopsis flavescens CGMCC 4 5723. It holds 4 reactions and 6 genes.
The model file names no subsystems; reactions are grouped by the subsystem or pathway that their identifiers have in BiGG, VMH, KEGG or MetaCyc, so a group may be only a fragment of its pathway.

1. Glutaminase (GLUN), EC 6.3.5.5
   L-Glutamine + H2O → L-Glutamate + Ammonium  (cytosol)
   Genes: WP_073373840.1 or WP_073380899.1

2. Glutamate dehydrogenase  NAD (GLUDxi), EC 1.4.1.4
   L-Glutamate + H2O + NAD+ → 2-Oxoglutarate + H+ + NADH + Ammonium  (cytosol)
   Genes: WP_073384234.1

3. Glutamate dehydrogenase (NADP) (GLUDy), EC 1.4.1.4
   L-Glutamate + H2O + NADP+ ⇌ 2-Oxoglutarate + H+ + NADPH + Ammonium  (cytosol)
   Genes: WP_073373713.1

4. Glutamate synthase (NADPH) (GLUSy), EC 1.4.1.13
   2-Oxoglutarate + L-Glutamine + H+ + NADPH → 2 L-Glutamate + NADP+  (cytosol)
   Genes: WP_073378190.1 and WP_073378193.1

Genes: WP_073384234.1, WP_073373713.1, WP_073373840.1, WP_073380899.1, WP_073378190.1, WP_073378193.1